Translesion synthesis by REV1

Organism: Danio rerio
Source: Reactome R-DRE-110312; GO: error-prone translesion synthesis (GO:0042276)

Inferred computationally, by protein orthology, from the curated human pathway; names of forms and residue numbers follow that pathway's proteins.

References, PMID: 10760286, 24449906, 8658138, 22859296, 23143872, 10536157, 17517887, 20164194, 19153606, 16344468

Part of: Translesion synthesis by Y family DNA polymerases bypasses lesions on DNA template

Steps in order:

Reaction 1: REV1 binds AP-dsDNA
Inputs: REV1 + MonoUb:K164-PCNA:RPA:RFC:AP-DNA Template
Outputs: REV1:MonoUb:K164-PCNA:RPA:RFC:AP-DNA Template
Location: nucleoplasm
Where:
  MonoUb:K164-PCNA:RPA:RFC:AP-DNA Template = complex of Ghost homologue of AP-DNA Template, MonoUb:K164-PCNA:RPA:RFC
  MonoUb:K164-PCNA:RPA:RFC = complex of RPA heterotrimer, RFC Heteropentamer, MonoUb:K164-PCNA homotrimer
  RPA heterotrimer = complex of RPA2, RPA3, RPA1
  RFC Heteropentamer = complex of RFC4, RFC1, RFC3, Ghost homologue of RFC2, RFC5
  MonoUb:K164-PCNA homotrimer = complex of 2 PCNA, MonoUb:K164-PCNA
  MonoUb:K164-PCNA = complex of Ubiquitin, MonoUb-K164-PCNA
  Ubiquitin = any of RPS27A(1-76), ubc(1-76), UBB(1-76) (uba52), UBB(77-152) (uba52), UBB(153-228) (uba52), ubb(1-76)
  MonoUb-K164-PCNA: with ubiquitinylated lysine at 164
  REV1:MonoUb:K164-PCNA:RPA:RFC:AP-DNA Template = complex of REV1, MonoUb:K164-PCNA:RPA:RFC:AP-DNA Template
References, PMID: 10760286, 10536157, 17517887, 16344468
Follows, from another pathway: RAD18:UBE2B or RBX1:CUL4:DDB1:DTL monoubiquitinates PCNA (in Recognition of DNA damage by PCNA-containing replication complex)
Followed by: step 2

Reaction 2: REV1 inserts dCMP opposite to AP sites in DNA
Inputs: dCTP + REV1:MonoUb:K164-PCNA:RPA:RFC:AP-DNA Template
Outputs: REV1:MonoUb:K164-PCNA:RPA:RFC:(AP:Cyt)-DNA Template
Location: nucleoplasm
Catalysed by: REV1:MonoUb:K164-PCNA:RPA:RFC:AP-DNA Template, deoxycytidyl transferase activity (active unit: REV1)
Where:
  REV1:MonoUb:K164-PCNA:RPA:RFC:(AP:Cyt)-DNA Template = complex of REV1, MonoUb:K164-PCNA:RPA:RFC:(AP:Cyt)-dsDNA
  MonoUb:K164-PCNA:RPA:RFC:(AP:Cyt)-dsDNA = complex of MonoUb:K164-PCNA:RPA:RFC, Ghost homologue of (AP:Cyt)-DNA Template
References, PMID: 11917024, 10760286, 8751446, 10536157

Members (13): A0A0N4SUD2, pcna, rev1, rfc1, rfc3, rfc4, rfc5, rpa1, rpa2, rpa3, rps27a, uba52, ubc